(S)-3-hydroxy-3-methylglutaryl-CoA degradation in Colletotrichum higginsianum IMI 349063

Class: Metabolic intermediate metabolism. Proteins placed by automatic annotation (unreviewed entries).

Sub-pathway: acetoacetate from (S)-3-hydroxy-3-methylglutaryl-CoA
Step 1 of 1: hydroxymethylglutaryl-CoA lyase (EC 4.1.3.4). Genes: CH63R_05892 (H1V2H7)
  (3S)-3-hydroxy-3-methylglutaryl-CoA = acetoacetate + acetyl-CoA [RHEA:24404]
